# Carbon fixation pathways in prokaryotes - Atlantibacter hermannii
KEGG pathway ahn00720
Organism: Atlantibacter hermannii (Prokaryotes > Bacteria > Enterobacteria > Atlantibacter)
Projected from a reference pathway through KEGG orthologs, so not all of it need apply to this organism.
Class: Metabolism > Energy metabolism

Phosphate acetyltransferase-acetate kinase pathway, acetyl-CoA => acetate (module M00579, complete in this genome):
(1) Acetyl-CoA <=> Acetyl phosphate. Acetyl-CoA + Orthophosphate <=> CoA + Acetyl phosphate (R00230, EC 2.3.1.8). Catalysed by phosphate acetyltransferase: pta_1 (NCTC12129_01514); putative phosphotransacetylase: pduL (NCTC12129_00731).
(2) Acetyl phosphate <=> Acetate. ATP + Acetate <=> ADP + Acetyl phosphate (R00315, EC 2.7.2.1). Catalysed by acetate kinase: ackA (NCTC12129_01516).

Reductive citrate cycle (Arnon-Buchanan cycle) (module M00173, partly present):
(1) Acetyl-CoA => Pyruvate. 2 Reduced ferredoxin + Acetyl-CoA + CO2 + 2 H+ <=> 2 Oxidized ferredoxin + Pyruvate + CoA (R01196, EC 1.2.7.1). Catalysed by pyruvate-ferredoxin/flavodoxin oxidoreductase: porA (NCTC12129_02847). Alternatively: Pyruvate + CoA + Oxidized flavodoxin <=> Acetyl-CoA + CO2 + Reduced flavodoxin (R10866, EC 1.2.8.1). Catalysed by pyruvate-ferredoxin/flavodoxin oxidoreductase: porA.
(2) Pyruvate => Phosphoenolpyruvate. ATP + Pyruvate + H2O <=> AMP + Phosphoenolpyruvate + Orthophosphate (R00199, EC 2.7.9.2). Catalysed by pyruvate, water dikinase: ppsA (NCTC12129_02310).
(3) Phosphoenolpyruvate => Oxaloacetate. Orthophosphate + Oxaloacetate <=> H2O + Phosphoenolpyruvate + CO2 (R00345, EC 4.1.1.31). Catalysed by phosphoenolpyruvate carboxylase: ppc_2 (NCTC12129_04815).
(4) Oxaloacetate => (S)-Malate. (S)-Malate + NAD+ <=> Oxaloacetate + NADH + H+ (R00342, EC 1.1.1.37). Catalysed by malate dehydrogenase: mdh_1 (NCTC12129_00544).
(5) (S)-Malate <=> Fumarate. (S)-Malate <=> Fumarate + H2O (R01082, EC 4.2.1.2). Catalysed by fumarate hydratase D: ydhZ (NCTC12129_02335); fumarate hydratase, class I: fumA (NCTC12129_02415); fumarate hydratase, class II: fumC (NCTC12129_02416); fumarate hydratase E: yggD (NCTC12129_04123).
(6) Fumarate <=> Succinate. Quinone + Succinate <=> Hydroquinone + Fumarate (R02164, EC 1.3.5.1). Catalysed by succinate dehydrogenase flavoprotein subunit: sdhA (NCTC12129_03491); succinate dehydrogenase iron-sulfur subunit: sdhB (NCTC12129_03490); succinate dehydrogenase cytochrome b subunit: sdhC (NCTC12129_03493); succinate dehydrogenase membrane anchor subunit: sdhD (NCTC12129_03492); succinate dehydrogenase flavoprotein subunit: frdA (NCTC12129_04471); succinate dehydrogenase iron-sulfur subunit: frdB (NCTC12129_04472); succinate dehydrogenase subunit C: frdC (NCTC12129_04473); succinate dehydrogenase subunit D: frdD (NCTC12129_04474).
(7) Succinate => Succinyl-CoA. ATP + Succinate + CoA <=> ADP + Orthophosphate + Succinyl-CoA (R00405, EC 6.2.1.5). Catalysed by succinyl-CoA synthetase alpha subunit: sucD (NCTC12129_03486); succinyl-CoA synthetase beta subunit: sucC (NCTC12129_03487).
(8) Succinyl-CoA => 2-Oxoglutarate. Reaction R01197. No gene is listed for this step.
(9) 2-Oxoglutarate => Isocitrate. Isocitrate + NADP+ <=> 2-Oxoglutarate + CO2 + NADPH + H+ (R00267, EC 1.1.1.42). Catalysed by isocitrate dehydrogenase: icdA (NCTC12129_02174).
(10) Isocitrate => cis-Aconitate. Isocitrate <=> cis-Aconitate + H2O (R01900, EC 4.2.1.3). Catalysed by aconitate hydratase: acnA_3 (NCTC12129_02904); aconitate hydratase 2 / 2-methylisocitrate dehydratase: acnB (NCTC12129_00910); aconitate hydratase A / 2-methylisocitrate dehydratase: acnA_2 (NCTC12129_02903), acnA_3 (NCTC12129_02904).
(11) cis-Aconitate => Citrate. Citrate <=> cis-Aconitate + H2O (R01325, EC 4.2.1.3). Catalysed by aconitate hydratase: acnA_3; aconitate hydratase 2 / 2-methylisocitrate dehydratase: acnB; aconitate hydratase A / 2-methylisocitrate dehydratase: acnA_2, acnA_3.
(12) Citrate => (3S)-Citryl-CoA. Reaction R01322. No gene is listed for this step.
(13) (3S)-Citryl-CoA => Oxaloacetate + Acetyl-CoA. Reaction R00354. No gene is listed for this step.

Further reactions:
- Acetyl-CoA => Malonyl-CoA. ATP + Acetyl-CoA + HCO3- <=> ADP + Orthophosphate + Malonyl-CoA (R00742, EC 6.4.1.2). Catalysed by acetyl-CoA carboxylase, biotin carboxylase subunit: accC_2 (NCTC12129_00515); acetyl-CoA carboxylase carboxyl transferase subunit alpha: accA (NCTC12129_00981); acetyl-CoA carboxylase carboxyl transferase subunit beta: accD (NCTC12129_01492); acetyl-CoA carboxylase biotin carboxyl carrier protein: accB (NCTC12129_00516).
- Acetoacetyl-CoA => Acetyl-CoA. 2 Acetyl-CoA <=> CoA + Acetoacetyl-CoA (R00238, EC 2.3.1.9). Catalysed by acetyl-CoA C-acetyltransferase: yqeF (NCTC12129_04039), atoB_2 (NCTC12129_01588).
- CO2 => Formate. CO2 + Hydrogen <=> Formate (R12754, EC 1.17.98.5). Catalysed by formate dehydrogenase (hydrogenase) / hydrogen-dependent carbon dioxide reductase: fdhF_4 (NCTC12129_03684), fdhF_2 (NCTC12129_03658).
- 10-Formyltetrahydrofolate => 5,10-Methenyltetrahydrofolate. 5,10-Methenyltetrahydrofolate + H2O <=> 10-Formyltetrahydrofolate + H+ (R01655, EC 3.5.4.9). Catalysed by methylenetetrahydrofolate dehydrogenase (NADP+) / methenyltetrahydrofolate cyclohydrolase: folD (NCTC12129_03721).
- 5,10-Methenyltetrahydrofolate => 5,10-Methylenetetrahydrofolate. 5,10-Methylenetetrahydrofolate + NADP+ <=> 5,10-Methenyltetrahydrofolate + NADPH (R01220, EC 1.5.1.5). Catalysed by methylenetetrahydrofolate dehydrogenase (NADP+) / methenyltetrahydrofolate cyclohydrolase: folD.
- 5,10-Methylenetetrahydrofolate => 5-Methyltetrahydrofolate. 5-Methyltetrahydrofolate + NAD+ <=> 5,10-Methylenetetrahydrofolate + NADH + H+ (R07168, EC 1.5.1.54). Catalysed by methylenetetrahydrofolate reductase (NADH): metF (NCTC12129_04819).
- Acetate => Acetyl-CoA. ATP + Acetate + CoA <=> AMP + Diphosphate + Acetyl-CoA (R00235, EC 6.2.1.1). Catalysed by acetyl-CoA synthetase: acs_1 (NCTC12129_04561), acs_2 (NCTC12129_04562).

Modules complete in this genome:
- Phosphate acetyltransferase-acetate kinase pathway, acetyl-CoA => acetate (M00579)
